Gut microbiome atlas model msp_0471: Glyoxylate and dicarboxylate metabolism
Organism: unclassified Clostridiales 6 (metagenomic species pangenome msp_0471)
10 reactions.
The model file names no subsystems; reactions are grouped by the subsystem or pathway that their identifiers have in BiGG, VMH, KEGG or MetaCyc, so a group may be only a fragment of its pathway.

1. Formate:NAD+ oxidoreductase, EC 1.2.1.2
   NAD + Formate -> NADH + CO2  (cytosol)

2. glycolaldehyde:NAD+ oxidoreductase, EC 1.2.1.21
   H2O + NAD + Glycolaldehyde -> NADH + 2 H+ + Glycolate  (cytosol)

3. (S)-2-Hydroxy-acid:oxygen 2-oxidoreductase, EC 1.1.3.15
   O2 + Glycolate -> H2O2 + Glyoxalate  (cytosol)

4. Glycolate:NAD+ oxidoreductase, EC 1.1.1.26, 1.1.1.29
   NADH + Glyoxalate + H+ -> NAD + Glycolate  (cytosol)

5. 2-Phosphoglycolate phosphohydrolase, EC 3.1.3.18
   H2O + 2-Phosphoglycolate -> Phosphate + H+ + Glycolate  (cytosol)

6. Hydroxypyruvate ketol-isomerase, EC 5.3.1.22
   Hydroxypyruvate <-> Tartronate semialdehyde  (cytosol)

7. (R)-Glycerate:NAD+ oxidoreductase, EC 1.1.1.60
   NADH + H+ + Tartronate semialdehyde -> NAD + Glycerate  (cytosol)

8. (R)-Glycerate:NADP+ oxidoreductase, EC 1.1.1.60
   NADPH + H+ + Tartronate semialdehyde -> NADP + Glycerate  (cytosol)

9. (3R)-3-Hydroxybutanoyl-CoA hydro-lyase, EC 4.2.1.55
   (R)-3-Hydroxybutanoyl-CoA <-> H2O + Crotonyl-CoA  (cytosol)

10. L-Glutamate:ferredoxin oxidoreductase (transaminating), EC 1.4.7.1
   2-Oxoglutarate + L-Glutamine + 2 H+ + 2 Reducedferredoxin -> 2 L-Glutamate + 2 Oxidizedferredoxin  (cytosol)